L-methionine biosynthesis via de novo pathway in Ferrovibrio terrae

Class: Amino-acid biosynthesis. Proteins placed by automatic annotation (unreviewed entries).

Sub-pathway: L-homocysteine from O-succinyl-L-homoserine
Step 1 of 1. Genes: metZ (FNB15_11145, A0A516H1Y6)
  O-succinyl-L-homoserine + hydrogen sulfide = L-homocysteine + succinate [RHEA:27826]

Sub-pathway: L-homoserine from L-aspartate
Step 1 of 3: aspartate kinase (EC 2.7.2.4). Genes: FNB15_11385 (A0A516H234)
  L-aspartate + ATP = 4-phospho-L-aspartate + ADP [RHEA:23776]
Step 2 of 3: aspartate-semialdehyde dehydrogenase (EC 1.2.1.11). Genes: asd (FNB15_04040, A0A516GYB9)
  L-aspartate 4-semialdehyde + phosphate + NADP(+) = 4-phospho-L-aspartate + NADPH + H(+) [RHEA:24284]

Sub-pathway: O-acetyl-L-homoserine from L-homoserine
Step 1 of 1: homoserine O-acetyltransferase (EC 2.3.1.31). Genes: metXA (FNB15_03825, A0A516GY34)
  L-homoserine + acetyl-CoA = O-acetyl-L-homoserine + CoA [RHEA:13701]

Not placed at a step:
Other members. Genes: FNB15_15800 (A0A516H4E5)
